L-proline degradation into L-glutamate in Erythrobacter litoralis HTCC2594

Class: Amino-acid degradation. Proteins placed by automatic annotation (unreviewed entries).

Sub-pathway: L-glutamate from L-proline
Step 2 of 2: L-glutamate gamma-semialdehyde dehydrogenase (EC 1.2.1.88); proline dehydrogenase (EC 1.5.5.2). Genes: ELI_11465 (Q2N7F6)
  L-glutamate 5-semialdehyde + NAD(+) + H2O = L-glutamate + NADH + 2 H(+) [RHEA:30235]
  L-proline + a quinone = (S)-1-pyrroline-5-carboxylate + a quinol + H(+) [RHEA:23784]
